L-phenylalanine biosynthesis in Lachancea thermotolerans CBS 6340

Class: Amino-acid biosynthesis. Proteins placed by automatic annotation (unreviewed entries).

Other members. Genes: KLTH0F19206g (C5DJU5)
